A KEGG organism pathway
Organism: Marivita sp. tig00000067 (Prokaryotes > Bacteria > Alphaproteobacteria > Marivita)
Derived from the reference map by orthology, which does not show that the pathway is active here.

## Interactions and regulation (reference wiring, genes placed by orthology)
* Key: -> activation, -| inhibition, => induced expression, =| repressed expression, --- binding, -+- dissociation, ..> indirect effect, -/- lost interaction, ... state change.
* ACMVPR_14390 [ompU] -> beta-Lactam antibiotics
* beta-Lactam antibiotics -| ACMVPR_04775 [mrcA]; mrdA; ACMVPR_01775 [ftsI]; the complex of ACMVPR_16605 [acrB] + ACMVPR_16610 [acrA] + ACMVPR_01270 [tolC]

## Genes
* ACMVPR_14390: porin [K08720]
* ACMVPR_06110: glycoside hydrolase family 3 N-terminal domain-containing protein [K01207; EC 3.2.1.52]
* ACMVPR_16610: efflux RND transporter periplasmic adaptor subunit [K03585]
* ACMVPR_16605: efflux RND transporter permease subunit [K18138]
* ACMVPR_01270: TolC family outer membrane protein [K12340]
* ACMVPR_04775: penicillin-binding protein 1A [K05366; EC 2.4.99.28, 3.4.16.4]
* mrdA (ACMVPR_20685): (GenBank) penicillin-binding protein 2 [K05515; EC 3.4.16.4]
* ACMVPR_01775: peptidoglycan D,D-transpeptidase FtsI family protein [K03587; EC 3.4.16.4]

Name of this pathway: beta-Lactam resistance - Marivita sp. tig00000067
KEGG pathway matg01501
Class: Human Diseases > Drug resistance: antimicrobial
